One subsystem of 2754045.3 (emmamglass/ProbioticsAndWomensHealth), a genome-scale metabolic model of Aeromicrobium phoceense: 16 reactions and 12 genes.
The model file names no subsystems; reactions are grouped by the subsystem or pathway that their identifiers have in BiGG, VMH, KEGG or MetaCyc, so a group may be only a fragment of its pathway.
Gene identifiers with a prefix, such as aer:AERYTH_07565, appear to be sequence matches in KEGG and can belong to other species.

reaction | equation | compartment | EC | gene rule | PMID
(E)-4-hydroxy-3-methylbut-2-en-1-yl-diphosphate:oxidized ferredoxin | 2-C-methyl-D-erythritol2-4-cyclodiphosphate + 2 H+ + 2 Reducedferredoxin <=> H2O + 1-Hydroxy-2-methyl-2-butenyl 4-diphosphate + 2 Oxidizedferredoxin | cytosol | 1.17.7.1 | aer:AERYTH_07565 | -
(E)-4-hydroxy-3-methylbut-2-en-1-yl diphosphate reductase | 1-Hydroxy-2-methyl-2-butenyl 4-diphosphate + NADH + H+ => DMAPP + H2O + NAD | cytosol | 1.17.1.2 | mtho:MOTHE_c13140 or aeb:C6I20_11635 | -
(2E,6E)-farnesyl diphosphate synthetase | Isopentenyldiphosphate + DMAPP => PPi + H+ + Geranyldiphosphate | cytosol | 2.5.1.1 | aeb:C6I20_05620 or noi:FCL41_10380 | -
(2E,6E)-farnesyl diphosphate synthase | Geranyldiphosphate + Isopentenyldiphosphate => PPi + H+ + Farnesyldiphosphate | cytosol | 2.5.1.10 | aeb:C6I20_05620 or noi:FCL41_10380 | -
Trans,Trans-Farnesyl-Diphosphate:Isopentenyl-Diphosphate Farnesyltranstransferase | Isopentenyldiphosphate + Farnesyldiphosphate => PPi + H+ + Geranylgeranyl diphosphate | cytosol | 2.5.1.29 | aeb:C6I20_05620 or noi:FCL41_10380 | -
Heppp Synthase | 4 Isopentenyldiphosphate + Farnesyldiphosphate => all-trans-Heptaprenyl diphosphate + 4 PPi + 4 H+ | cytosol | 2.5.1.30 | aeb:C6I20_01025 | -
Z-farnesyl diphosphate synthase | Isopentenyldiphosphate + Geranyldiphosphate => (2Z,6E)-Farnesyl diphosphate + PPi + H+ | cytosol | 2.5.1.68 | aeb:C6I20_11740 | -
Isopentenylpyrophosphate Isomerase | Isopentenyldiphosphate <=> DMAPP | cytosol | 5.3.3.2 | noi:FCL41_10240 | -
(E)-4-hydroxy-3-methylbut-2-en-1-yl diphosphate reductase | NADPH + H+ + 1-Hydroxy-2-methyl-2-butenyl 4-diphosphate => H2O + NADP + Isopentenyldiphosphate | cytosol | 1.17.1.2 | mtho:MOTHE_c13140 or aeb:C6I20_11635 | -
Di-Trans,Poly-Cis-Decaprenyl-Diphosphate:Isopentenyl-Diphosphate | 7 Isopentenyldiphosphate + trans,trans,cis-Geranylgeranyl diphosphate => Bactoprenyl diphosphate + 7 PPi + 7 H+ | cytosol | 2.5.1.31 | muz:H4N58_06890 | -
Isopentenyl Phosphate Kinase | Isopentenyl phosphate + ATP + H+ <=> ADP + Isopentenyldiphosphate | cytosol | 2.7.4.-, 2.7.4.26 | - | -
1-Deoxy-D-xylulose-5-phosphate isomeroreductase | 2-C-methyl-D-erythritol4-phosphate + NADP <=> 1-deoxy-D-xylulose5-phosphate + NADPH + H+ | cytosol | 1.1.1.267 | aer:AERYTH_07555 | -
Cdp-Me Kinase | 4--cytidine5-diphospho-2-C-methyl-D-erythritol + ATP <=> 2-phospho-4--cytidine5-diphospho-2-C-methyl-D-erythritol + ADP + H+ | cytosol | 2.7.1.148 | aef:GEV26_13925 | -
2-C-methyl-D-erythritol 2,4-cyclodiphosphate synthase | CMP + 2-C-methyl-D-erythritol2-4-cyclodiphosphate => 2-phospho-4--cytidine5-diphospho-2-C-methyl-D-erythritol | cytosol | 4.6.1.12 | aef:GEV26_02865 | -
ATP:(R)-mevalonate 5-phosphotransferase | Mevalonic acid + ATP <=> 5-phosphomevalonate + ADP + H+ | cytosol | 2.7.1.36 | - | -
(R)-Mevalonate:NADP+ oxidoreductase (CoA acylating) | 2 NADP + CoA + Mevalonic acid <=> 2 NADPH + 2 H+ + HMG-CoA | cytosol | 1.1.1.34 | - | -

Genes: muz:H4N58_06890, mtho:MOTHE_c13140, aeb:C6I20_11635, aer:AERYTH_07565, aer:AERYTH_07555, aeb:C6I20_05620, noi:FCL41_10380, noi:FCL41_10240, aef:GEV26_13925, aef:GEV26_02865, aeb:C6I20_11740, aeb:C6I20_01025

Subsystem: Terpenoid backbone biosynthesis